Organism: Izhakiella australiensis. Proteins placed by automatic annotation (unreviewed entries).

Member: glutathione gamma-glutamate hydrolase (EC 3.4.19.13); gamma-glutamyltransferase (EC 2.3.2.2). Genes: BTJ39_13945 (A0A1S8YJX6)
  an S-substituted glutathione + H2O = an S-substituted L-cysteinylglycine + L-glutamate [RHEA:59468]
  glutathione + H2O = L-cysteinylglycine + L-glutamate [RHEA:28807]
  an N-terminal (5-L-glutamyl)-[peptide] + an alpha-amino acid = 5-L-glutamyl amino acid + an N-terminal L-alpha-aminoacyl-[peptide] [RHEA:23904]

Pathway: glutathione metabolism (sulfur metabolism) in Izhakiella australiensis.
